Pathway: Cobalamin transport and metabolism - Polynucleobacter antarcticus
KEGG pathway pani04980
Organism: Polynucleobacter antarcticus (Prokaryotes > Bacteria > Betaproteobacteria > Polynucleobacter)
Projected from a reference pathway through KEGG orthologs, so not all of it need apply to this organism.
Only part of this genome's gene assignments is listed here.
Class: Organismal Systems > Digestive system

## Interactions and regulation (reference wiring, genes placed by orthology)
  Key: -> activation, -| inhibition, => induced expression, =| repressed expression, --- binding, -+- dissociation, ..> indirect effect, -/- lost interaction, ... state change.
  Cobamide coenzyme --- DCO16_05805 [MMAA]

## Genes
  DCO16_05805: methylmalonyl Co-A mutase-associated GTPase MeaB [K07588; EC 3.6.5.-]
